Acetyl-CoA biosynthesis in Desulfovibrio intestinalis

Class: Metabolic intermediate biosynthesis. Proteins placed by automatic annotation (unreviewed entries).

Sub-pathway: acetyl-CoA from acetate
Step 1 of 2: acetate kinase (EC 2.7.2.1). Genes: ackA (HNQ38_002478, A0A7W8C2D5)
  acetate + ATP = acetyl phosphate + ADP [RHEA:11352]
Step 2 of 2: phosphate acetyltransferase (EC 2.3.1.8). Genes: HNQ38_002477 (A0A7W8FGX1)
  acetyl-CoA + phosphate = acetyl phosphate + CoA [RHEA:19521]
